Redox homeostasis > thiol-based redox regulation > thioredoxin reductase activities > ferredoxin-dependent thioredoxin reductase (FTR) complex > subunit beta
Amborella trichopoda, MapMan bin assignment (PLAZA 5.0)

Identifier: 10.4.1.2.2
Parent bin: Redox homeostasis > thiol-based redox regulation > thioredoxin reductase activities > ferredoxin-dependent thioredoxin reductase (FTR) complex

Genes assigned to this bin (1):
- ATR1101G065
